Organism: Homo sapiens

Components:
1. WDTC1 (WD and tetratricopeptide repeats protein 1, UniProt Q8N5D0)
2. SERPINB11 (Serpin B11, UniProt Q96P15)

hu.MAP: huMAP3_01109.1
Evidence: machine learning method evidence used in automatic assertion (ECO:0008004)

Complex: Predicted complex SERPINB11-WDTC1
Complex Portal accession: CPX-16251